Clusters of the STRING functional association network
Organism: Actinobacillus equuli
Each line gives the genes, then the name.

ACEE_10795 (Hypothetical protein); ACEE_10800 (Hypothetical protein); ACEE_10805 (UDP-galactopyranose mutase); ACEE_10810 (Exopolysaccharide biosynthesis protein); ACEE_10815 (Lipopolysaccharide cholinephosphotransferase); ACEE_10820 (Hypothetical protein); ACEE_10825 (Hypothetical protein); ACEE_10830 (2-C-methyl-D-erythritol 4-phosphate cytidylyltransferase); ACEE_10835 (Ribitol-5-phosphate dehydrogenase); ACEE_10840 (Hypothetical protein); ACEE_10850 (Acyltransferase); rffG_1 (dTDP-glucose 4,6-dehydratase); rmlA2_4 (Glucose-1-phosphate thymidylyltransferase) -> Polyketide sugar unit biosynthesis, and Lipopolysaccharide biosynthetic process
ACEE_10795 (Hypothetical protein); ACEE_10800 (Hypothetical protein); ACEE_10805 (UDP-galactopyranose mutase); ACEE_10810 (Exopolysaccharide biosynthesis protein); ACEE_10815 (Lipopolysaccharide cholinephosphotransferase); ACEE_10820 (Hypothetical protein) -> Mixed, incl. O antigen metabolic process, and Glycosyl transferases group 1
thiI_2 (tRNA s(4)U8 sulfurtransferase); truA (tRNA pseudouridine synthase A); rsmB_2 (16S rRNA methyltransferase); def (Peptide deformylase); fmt (methionyl-tRNA formyltransferase) -> Mixed, incl. NusB family, and Thiamine biosynthesis
wcaJ_2 (Hypothetical protein); ACEE_00135 (Glycosyl transferase family 1); ACEE_00140 (Hypothetical protein); ACEE_00145 (Glycosyl transferase); ACEE_00150 (Beta-carotene 15,15'-monooxygenase) -> Mixed, incl. Bacterial sugar transferase, and Glycosyl transferases group 1
wzxE_2 (O-antigen translocase); arnB_1 (Catalyzes the formation of dTDP-D-fucosamine from dTDP-4-oxo-6-deoxy-D); yvbK (Histone acetyltransferase); wecC_2 (UDP-N-acetyl-D-mannosaminuronic acid dehydrogenase); wecB_3 (UDP-N-acetylglucosamine 2-epimerase); wzzE (Transporter); wecA_2 (UDP-phosphate N-acetylglucosaminyl 1-phosphate transferase) -> O-Antigen nucleotide sugar biosynthesis, and Enterobacterial common antigen metabolic process
dapH_2 (Shikimate dehydrogenase); spsE (N-acetyl neuramic acid synthetase NeuB); neuA_1 (Acylneuraminate cytidylyltransferase); neuC_3 (Polyhydroxyalkanoate synthesis repressor PhaR); ACEE_01060 (Lsg locus protein 1); ACEE_01065 (CMP-N-acetylneuraminate-beta-galactosamide- alpha-2, 3-sialyltransfera); ACEE_01070 (Lsg locus protein 4); ACEE_01075 (Membrane protein); ACEE_01080 (Glycosyltransferase); lsgF_1 (Amylovoran biosynthesis protein AmsE) -> Mixed, incl. O-Antigen nucleotide sugar biosynthesis, and Protein glycosylation
ACEE_01060 (Lsg locus protein 1); ACEE_01070 (Lsg locus protein 4); ACEE_01075 (Membrane protein); ACEE_01080 (Glycosyltransferase); lsgF_1 (Amylovoran biosynthesis protein AmsE) -> Mixed, incl. Glycosyltransferase 2-like, and Glycosyltransferase like family 2
ACEE_01365 (Hypothetical protein); ACEE_01370 (Nucleoid-associated protein NdpA); ACEE_01375 (ATPase); ACEE_01385 (Hypothetical protein); ACEE_01390 (Hypothetical protein); ACEE_02130 (Membrane protein); ACEE_02135 (Acetyltransferase); ACEE_02140 (Hypothetical protein); ACEE_02315 (Cupin); ACEE_04980 (MmcQ protein) -> Mixed, incl. Tautomerase/MIF superfamily, and AraC-like ligand binding domain
ACEE_01365 (Hypothetical protein); ACEE_01370 (Nucleoid-associated protein NdpA); ACEE_01375 (ATPase); ACEE_01385 (Hypothetical protein); ACEE_01390 (Hypothetical protein) -> Mixed, incl. Tautomerase/MIF superfamily, and Domain of unknown function (DUF4143)
ACEE_02130 (Membrane protein); ACEE_02135 (Acetyltransferase); ACEE_02140 (Hypothetical protein); ACEE_02315 (Cupin); ACEE_04980 (MmcQ protein) -> Mixed, incl. AraC-like ligand binding domain, and Hexapeptide repeat of succinyl-transferase
pcaK (MFS transporter); racX_1 (Racemase); ACEE_00090 (Hypothetical protein); ACEE_00100 (Hypothetical protein); yhjE_1 (Transporter); ACEE_00905 (Hypothetical protein); ACEE_05515 (Sodium transporter); hel_1 (Membrane protein) -> Mixed, incl. Asp/Glu racemase, and Acyltransferase family
sdcS_3 (Transporter); sdcS_4 (Transporter); sdcS_6 (Transporter); ACEE_00895 (Membrane protein); ACEE_03775 (Primosomal replication protein N); mii_1 (4-oxalomesaconate tautomerase); ybhI_4 (Membrane protein); yurK (GntR family transcriptional regulator); acnB_4 (Bifunctional aconitate hydratase 2/2-methylisocitrate dehydratase); ybhI_5 (Membrane protein); ACEE_04550 (2-(5'-triphosphoribosyl)-3'-dephospho CoA synthase); citF_1 (citrate-ACP transferase, the alpha subunit catalyzes the formation of ); citE_2 (Citrate lyase subunit beta); citD (Citrate lyase subunit gamma); argO (Amino acid transporter); ACEE_05670 (Malonate transporter); yqaB (Hypothetical protein); rdgC (Recombinase RdgC); hcaT (MFS transporter); citC ([citrate [pro-3S]-lyase] ligase); ACEE_06795 (Hypothetical protein); yiaJ (Transcriptional regulator); ACEE_09500 (Hypothetical protein); sdcS_7 (Citrate transporter); ACEE_09510 (Citrate transporter); xylB1_1 (Xylulose kinase); ACEE_10310 (Hypothetical protein); ACEE_10315 (Hypothetical protein); siaT_4 (C4-dicarboxylate ABC transporter permease); yiaM (C4-dicarboxylate ABC transporter permease); ACEE_10330 (EbgC protein); dlgD_2 (2,3-diketo-L-gulonate reductase); ydeN (Esterase) -> Mixed, incl. Citrate transporter, and acetyl-CoA metabolic process
sdcS_3 (Transporter); sdcS_4 (Transporter); sdcS_6 (Transporter); ACEE_00895 (Membrane protein); mii_1 (4-oxalomesaconate tautomerase); ybhI_4 (Membrane protein); yurK (GntR family transcriptional regulator); acnB_4 (Bifunctional aconitate hydratase 2/2-methylisocitrate dehydratase); ybhI_5 (Membrane protein); ACEE_04550 (2-(5'-triphosphoribosyl)-3'-dephospho CoA synthase); citF_1 (citrate-ACP transferase, the alpha subunit catalyzes the formation of ); citE_2 (Citrate lyase subunit beta); citD (Citrate lyase subunit gamma); yqaB (Hypothetical protein); rdgC (Recombinase RdgC); hcaT (MFS transporter); citC ([citrate [pro-3S]-lyase] ligase); ACEE_09500 (Hypothetical protein); sdcS_7 (Citrate transporter); ACEE_09510 (Citrate transporter) -> Mixed, incl. Citrate transporter, and acetyl-CoA metabolic process
sdcS_3 (Transporter); sdcS_4 (Transporter); sdcS_6 (Transporter); ACEE_00895 (Membrane protein); mii_1 (4-oxalomesaconate tautomerase); ybhI_4 (Membrane protein); yurK (GntR family transcriptional regulator); acnB_4 (Bifunctional aconitate hydratase 2/2-methylisocitrate dehydratase); ACEE_09500 (Hypothetical protein); sdcS_7 (Citrate transporter); ACEE_09510 (Citrate transporter) -> Citrate transporter, and Aconitase, iron-sulfur domain
sdcS_3 (Transporter); sdcS_4 (Transporter); sdcS_6 (Transporter); ACEE_00895 (Membrane protein); ybhI_4 (Membrane protein) -> Citrate transporter
ACEE_04550 (2-(5'-triphosphoribosyl)-3'-dephospho CoA synthase); citF_1 (citrate-ACP transferase, the alpha subunit catalyzes the formation of ); citE_2 (Citrate lyase subunit beta); citD (Citrate lyase subunit gamma); citC ([citrate [pro-3S]-lyase] ligase) -> Citrate (pro-3S)-lyase activity, and Prosthetic group binding
parE_4 (DNA topoisomerase IV subunit B); gyrA_1 (DNA gyrase subunit A); yciH (Translation initiation factor Sui1); parC_1 (DNA topoisomerase IV subunit A); gyrB (DNA gyrase subunit B) -> DNA topoisomerase type II (double strand cut, ATP-hydrolyzing) activity
argO (Amino acid transporter); ACEE_05670 (Malonate transporter); ACEE_06795 (Hypothetical protein); yiaJ (Transcriptional regulator); xylB1_1 (Xylulose kinase); ACEE_10310 (Hypothetical protein); ACEE_10315 (Hypothetical protein); siaT_4 (C4-dicarboxylate ABC transporter permease); yiaM (C4-dicarboxylate ABC transporter permease); ACEE_10330 (EbgC protein); dlgD_2 (2,3-diketo-L-gulonate reductase); ydeN (Esterase) -> Mixed, incl. TRAP transporter solute receptor DctP, and Ascorbate and aldarate metabolism
xylB1_1 (Xylulose kinase); ACEE_10310 (Hypothetical protein); ACEE_10315 (Hypothetical protein); siaT_4 (C4-dicarboxylate ABC transporter permease); yiaM (C4-dicarboxylate ABC transporter permease); dlgD_2 (2,3-diketo-L-gulonate reductase) -> Mixed, incl. TRAP transporter solute receptor DctP, and FGGY family of carbohydrate kinases, C-terminal domain
rlmN_3 (23S rRNA m2A2503 methyltransferase); pilF (Fimbrial protein); yhgF_1 (Transcription accessory protein); gsiA_2 (Peptide ABC transporter ATP-binding protein); yhdE (Septum formation inhibitor Maf); yedI_2 (Membrane protein); nhaP_3 (Sodium:proton antiporter); marC (Hypothetical protein); oppA_1 (Hypothetical protein); mrp_2 (Sodium:proton antiporter); ACEE_01540 (Hypothetical protein); ACEE_02485 (Hypothetical protein); ACEE_02505 (Has endoribonuclease activity on mRNA); yfiH (Laccase); ACEE_02520 (Preprotein translocase); gsiA_4 (Peptide ABC transporter ATP-binding protein); sapC_1 (Peptide ABC transporter permease); sapB_2 (Peptide ABC transporter permease); dppA_1 (Peptide ABC transporter substrate-binding protein); tyrR_1 (Transcriptional regulator); ACEE_05185 (Coproporphyrinogen III oxidase); dppA_3 (Peptide ABC transporter substrate-binding protein); gsiC_1 (ABC transporter permease); gsiA_5 (ABC transporter); gsiA_6 (ABC transporter); hbpA_3 (Peptide transporter); gsiA_11 (Microcin ABC transporter ATP-binding protein); oppC_1 (Peptide ABC transporter permease); oppB (Oligopeptide transporter permease); oppA_3 (Peptide ABC transporter substrate-binding protein); dppF (Part of the ABC transporter complex DppABCDF involved in the transport); dppD (DppD and DppF are the ATP-binding components of the ABC dipeptide tran); dppC_2 (Peptide transporter); dppB_1 (Peptide ABC transporter permease); dppA2_1 (Peptide transporter); dppA_6 (Peptide transporter); ACEE_07220 (Hypothetical protein); ACEE_07335 (ABC transporter substrate-binding protein); gsiC_2 (ABC transporter permease); dppC_3 (ABC transporter permease); ykoD (ABC transporter ATP-binding protein); miaB_1 ((dimethylallyl)adenosine tRNA methylthiotransferase); ACEE_09750 (Amino acid ABC transporter substrate-binding protein); tcyB (Cysteine ABC transporter permease); glnQ_2 (Amino acid ABC transporter ATPase); artP_1 (ABC transporter substrate-binding protein); artM_1 (Glutamine ABC transporter ATP-binding protein); yecS_1 (Amino acid ABC transporter permease); tcyM (Amino acid ABC transporter permease); yrbG_1 (Calcium/sodium:proton antiporter); ACEE_11250 (Phosphatidylethanolamine-binding protein); artP_3 (Arginine ABC transporter ATP-binding protein); artI_1 (Arginine ABC transporter substrate-binding protein); artQ_2 (ABC transporter); artM (Arginine transporter permease subunit ArtM); hbpA2_4 (Peptide transporter) -> Mixed, incl. ATP-binding cassette (ABC) transporter complex, and Binding-protein-dependent transport system inner membrane component
rlmN_3 (23S rRNA m2A2503 methyltransferase); pilF (Fimbrial protein); yhgF_1 (Transcription accessory protein); gsiA_2 (Peptide ABC transporter ATP-binding protein); yhdE (Septum formation inhibitor Maf); yedI_2 (Membrane protein); nhaP_3 (Sodium:proton antiporter); marC (Hypothetical protein); oppA_1 (Hypothetical protein); mrp_2 (Sodium:proton antiporter); ACEE_01540 (Hypothetical protein); ACEE_02485 (Hypothetical protein); ACEE_02505 (Has endoribonuclease activity on mRNA); yfiH (Laccase); ACEE_02520 (Preprotein translocase); gsiA_4 (Peptide ABC transporter ATP-binding protein); sapC_1 (Peptide ABC transporter permease); sapB_2 (Peptide ABC transporter permease); dppA_1 (Peptide ABC transporter substrate-binding protein); tyrR_1 (Transcriptional regulator); ACEE_05185 (Coproporphyrinogen III oxidase); dppA_3 (Peptide ABC transporter substrate-binding protein); gsiC_1 (ABC transporter permease); gsiA_5 (ABC transporter); gsiA_6 (ABC transporter); hbpA_3 (Peptide transporter); gsiA_11 (Microcin ABC transporter ATP-binding protein); oppC_1 (Peptide ABC transporter permease); oppB (Oligopeptide transporter permease); oppA_3 (Peptide ABC transporter substrate-binding protein); dppF (Part of the ABC transporter complex DppABCDF involved in the transport); dppD (DppD and DppF are the ATP-binding components of the ABC dipeptide tran); dppC_2 (Peptide transporter); dppB_1 (Peptide ABC transporter permease); dppA2_1 (Peptide transporter); dppA_6 (Peptide transporter); ACEE_07220 (Hypothetical protein); ACEE_07335 (ABC transporter substrate-binding protein); gsiC_2 (ABC transporter permease); dppC_3 (ABC transporter permease); ykoD (ABC transporter ATP-binding protein); miaB_1 ((dimethylallyl)adenosine tRNA methylthiotransferase); hbpA2_4 (Peptide transporter) -> Mixed, incl. Latent infection - Other responses of Mtb to phagocytosis, and Peptide transport
gsiA_2 (Peptide ABC transporter ATP-binding protein); oppA_1 (Hypothetical protein); gsiA_4 (Peptide ABC transporter ATP-binding protein); sapC_1 (Peptide ABC transporter permease); sapB_2 (Peptide ABC transporter permease); dppA_1 (Peptide ABC transporter substrate-binding protein); tyrR_1 (Transcriptional regulator); dppA_3 (Peptide ABC transporter substrate-binding protein); gsiC_1 (ABC transporter permease); gsiA_5 (ABC transporter); gsiA_6 (ABC transporter); hbpA_3 (Peptide transporter); gsiA_11 (Microcin ABC transporter ATP-binding protein); oppC_1 (Peptide ABC transporter permease); oppB (Oligopeptide transporter permease); oppA_3 (Peptide ABC transporter substrate-binding protein); dppF (Part of the ABC transporter complex DppABCDF involved in the transport); dppD (DppD and DppF are the ATP-binding components of the ABC dipeptide tran); dppC_2 (Peptide transporter); dppB_1 (Peptide ABC transporter permease); dppA2_1 (Peptide transporter); dppA_6 (Peptide transporter); ACEE_07335 (ABC transporter substrate-binding protein); gsiC_2 (ABC transporter permease); dppC_3 (ABC transporter permease); ykoD (ABC transporter ATP-binding protein); hbpA2_4 (Peptide transporter) -> Bacterial extracellular solute-binding proteins, family 5 Middle, and Peptide transport
gsiA_2 (Peptide ABC transporter ATP-binding protein); oppA_1 (Hypothetical protein); gsiA_4 (Peptide ABC transporter ATP-binding protein); sapC_1 (Peptide ABC transporter permease); sapB_2 (Peptide ABC transporter permease); dppA_1 (Peptide ABC transporter substrate-binding protein); tyrR_1 (Transcriptional regulator); dppA_3 (Peptide ABC transporter substrate-binding protein); gsiC_1 (ABC transporter permease); gsiA_5 (ABC transporter); gsiA_6 (ABC transporter); gsiA_11 (Microcin ABC transporter ATP-binding protein); oppC_1 (Peptide ABC transporter permease); oppB (Oligopeptide transporter permease); oppA_3 (Peptide ABC transporter substrate-binding protein); ACEE_07335 (ABC transporter substrate-binding protein); gsiC_2 (ABC transporter permease); dppC_3 (ABC transporter permease); ykoD (ABC transporter ATP-binding protein) -> Quorum sensing, and Cationic antimicrobial peptide (CAMP) resistance
oppA_1 (Hypothetical protein); dppA_3 (Peptide ABC transporter substrate-binding protein); gsiC_1 (ABC transporter permease); gsiA_5 (ABC transporter); gsiA_6 (ABC transporter); gsiA_11 (Microcin ABC transporter ATP-binding protein); oppC_1 (Peptide ABC transporter permease); oppB (Oligopeptide transporter permease); oppA_3 (Peptide ABC transporter substrate-binding protein); ACEE_07335 (ABC transporter substrate-binding protein); dppC_3 (ABC transporter permease); ykoD (ABC transporter ATP-binding protein) -> Quorum sensing
dppA_3 (Peptide ABC transporter substrate-binding protein); gsiC_1 (ABC transporter permease); gsiA_5 (ABC transporter); gsiA_6 (ABC transporter); ACEE_07335 (ABC transporter substrate-binding protein); dppC_3 (ABC transporter permease); ykoD (ABC transporter ATP-binding protein) -> Mixed, incl. Oligopeptide/dipeptide transporter, C-terminal region, and Dipeptide transmembrane transporter activity
gsiA_2 (Peptide ABC transporter ATP-binding protein); gsiA_4 (Peptide ABC transporter ATP-binding protein); sapC_1 (Peptide ABC transporter permease); sapB_2 (Peptide ABC transporter permease); dppA_1 (Peptide ABC transporter substrate-binding protein); tyrR_1 (Transcriptional regulator); gsiC_2 (ABC transporter permease) -> Cationic antimicrobial peptide (CAMP) resistance, and Homeobox-like domain superfamily
dppF (Part of the ABC transporter complex DppABCDF involved in the transport); dppD (DppD and DppF are the ATP-binding components of the ABC dipeptide tran); dppC_2 (Peptide transporter); dppB_1 (Peptide ABC transporter permease); dppA2_1 (Peptide transporter) -> Oligopeptide/dipeptide ABC transporter, C-terminal, and Dipeptide transmembrane transporter activity
rlmN_3 (23S rRNA m2A2503 methyltransferase); pilF (Fimbrial protein); yhgF_1 (Transcription accessory protein); yhdE (Septum formation inhibitor Maf); yedI_2 (Membrane protein); nhaP_3 (Sodium:proton antiporter); marC (Hypothetical protein); mrp_2 (Sodium:proton antiporter); ACEE_01540 (Hypothetical protein); ACEE_05185 (Coproporphyrinogen III oxidase); ACEE_07220 (Hypothetical protein); miaB_1 ((dimethylallyl)adenosine tRNA methylthiotransferase) -> Mixed, incl. Elongator protein 3, MiaB family, Radical SAM, and AAA domain
rlmN_3 (23S rRNA m2A2503 methyltransferase); yhdE (Septum formation inhibitor Maf); ACEE_05185 (Coproporphyrinogen III oxidase); ACEE_07220 (Hypothetical protein); miaB_1 ((dimethylallyl)adenosine tRNA methylthiotransferase) -> Elongator protein 3, MiaB family, Radical SAM, and Nucleotide metabolism
yedI_2 (Membrane protein); nhaP_3 (Sodium:proton antiporter); marC (Hypothetical protein); mrp_2 (Sodium:proton antiporter); ACEE_01540 (Hypothetical protein) -> Mixed, incl. AAA domain, and Cation/H+ exchanger
ACEE_09750 (Amino acid ABC transporter substrate-binding protein); tcyB (Cysteine ABC transporter permease); glnQ_2 (Amino acid ABC transporter ATPase); artP_1 (ABC transporter substrate-binding protein); artM_1 (Glutamine ABC transporter ATP-binding protein); yecS_1 (Amino acid ABC transporter permease); tcyM (Amino acid ABC transporter permease); yrbG_1 (Calcium/sodium:proton antiporter); ACEE_11250 (Phosphatidylethanolamine-binding protein); artP_3 (Arginine ABC transporter ATP-binding protein); artI_1 (Arginine ABC transporter substrate-binding protein); artQ_2 (ABC transporter); artM (Arginine transporter permease subunit ArtM) -> Mixed, incl. ABC transporter membrane protein permease protein ArtM/GltK/GlnP/TcyL/YhdX-like, and Ligand-gated channel activity
ACEE_09750 (Amino acid ABC transporter substrate-binding protein); tcyB (Cysteine ABC transporter permease); glnQ_2 (Amino acid ABC transporter ATPase); artP_1 (ABC transporter substrate-binding protein); artM_1 (Glutamine ABC transporter ATP-binding protein); yecS_1 (Amino acid ABC transporter permease); tcyM (Amino acid ABC transporter permease) -> ABC transporter membrane protein permease protein ArtM/GltK/GlnP/TcyL/YhdX-like, and Ligand-gated channel activity
ACEE_00570 (Membrane protein); ACEE_01395 (DSBA oxidoreductase); dmlR_1 (LysR family transcriptional regulator); ACEE_01405 (Alkylhydroperoxidase); ACEE_01820 (Protein DcaA); lysR1_1 (Transcriptional regulator); ACEE_02125 (LysR family transcriptional regulator); dmlR_2 (LysR family transcriptional regulator); dmlR_4 (LysR family transcriptional regulator); ACEE_06495 (Hypothetical protein); ACEE_06500 (Histidine kinase); ACEE_06670 (Membrane protein); cysB (LysR-type transcriptional regulator); gcvA_1 (Glycine cleavage system transcriptional activator); ACEE_08085 (Hypothetical protein); ACEE_08090 (ATPase); ACEE_08110 (LysR family transcriptional regulator); ACEE_08115 (Membrane protein); ACEE_08130 (Radical SAM protein); ACEE_08135 (Hypothetical protein); ACEE_08140 (Hypothetical protein); ACEE_08145 (AraC family transcriptional regulator); ACEE_08185 (Hypothetical protein); ACEE_08225 (Hypothetical protein); ACEE_08230 (2,4-dihydroxyhept-2-ene-1,7-dioic acid aldolase); ACEE_08235 (Bacterioferritin); soxS (AraC family transcriptional regulator); ACEE_08255 (Hypothetical protein); cysB_2 (LysR family transcriptional regulator); syrM1 (Transcriptional regulator); ACEE_09495 (LysR family transcriptional regulator); ACEE_10010 (Hypothetical protein); ACEE_10015 (Feruloyl esterase); ACEE_10020 (Hypothetical protein); ACEE_10035 (Hypothetical protein); ACEE_10040 (Hypothetical protein); ACEE_10045 (Hypothetical protein); ACEE_10050 (Alpha/beta hydrolase); ACEE_11005 (Hypothetical protein); ACEE_11015 (Thioredoxin); fabR (GntR family transcriptional regulator); oxyR_1 (Transcriptional regulator); ACEE_11330 (Transcriptional regulator) -> Mixed, incl. LysR substrate binding domain, and Cellular response to chemical stimulus
ACEE_01395 (DSBA oxidoreductase); dmlR_1 (LysR family transcriptional regulator); ACEE_01405 (Alkylhydroperoxidase); ACEE_01820 (Protein DcaA); lysR1_1 (Transcriptional regulator); ACEE_02125 (LysR family transcriptional regulator); dmlR_2 (LysR family transcriptional regulator); dmlR_4 (LysR family transcriptional regulator); ACEE_06495 (Hypothetical protein); ACEE_06500 (Histidine kinase); ACEE_06670 (Membrane protein); cysB (LysR-type transcriptional regulator); gcvA_1 (Glycine cleavage system transcriptional activator); ACEE_08110 (LysR family transcriptional regulator); ACEE_08115 (Membrane protein); ACEE_08255 (Hypothetical protein); cysB_2 (LysR family transcriptional regulator); syrM1 (Transcriptional regulator); ACEE_09495 (LysR family transcriptional regulator); ACEE_10035 (Hypothetical protein); ACEE_10040 (Hypothetical protein); ACEE_11005 (Hypothetical protein); ACEE_11015 (Thioredoxin); fabR (GntR family transcriptional regulator); oxyR_1 (Transcriptional regulator); ACEE_11330 (Transcriptional regulator) -> LysR substrate binding domain, and Antioxidant activity
ACEE_01395 (DSBA oxidoreductase); dmlR_1 (LysR family transcriptional regulator); ACEE_01405 (Alkylhydroperoxidase); ACEE_01820 (Protein DcaA); lysR1_1 (Transcriptional regulator); ACEE_02125 (LysR family transcriptional regulator); dmlR_2 (LysR family transcriptional regulator); ACEE_06670 (Membrane protein); cysB (LysR-type transcriptional regulator); gcvA_1 (Glycine cleavage system transcriptional activator); ACEE_08110 (LysR family transcriptional regulator); ACEE_08115 (Membrane protein); ACEE_08255 (Hypothetical protein); cysB_2 (LysR family transcriptional regulator); syrM1 (Transcriptional regulator); ACEE_09495 (LysR family transcriptional regulator); ACEE_10035 (Hypothetical protein); ACEE_10040 (Hypothetical protein); ACEE_11330 (Transcriptional regulator) -> LysR substrate binding domain, and SnoaL-like domain
ACEE_02125 (LysR family transcriptional regulator); dmlR_2 (LysR family transcriptional regulator); ACEE_06670 (Membrane protein); cysB (LysR-type transcriptional regulator); gcvA_1 (Glycine cleavage system transcriptional activator); ACEE_08255 (Hypothetical protein); cysB_2 (LysR family transcriptional regulator); syrM1 (Transcriptional regulator); ACEE_09495 (LysR family transcriptional regulator); ACEE_10035 (Hypothetical protein); ACEE_10040 (Hypothetical protein); ACEE_11330 (Transcriptional regulator) -> LysR substrate binding domain
ACEE_02125 (LysR family transcriptional regulator); cysB_2 (LysR family transcriptional regulator); syrM1 (Transcriptional regulator); ACEE_09495 (LysR family transcriptional regulator); ACEE_11330 (Transcriptional regulator) -> Bacterial regulatory helix-turn-helix protein, lysR family
mnmC_2 (FAD-dependent cmnm(5)s(2)U34 oxidoreductase); rluA_4 (23S rRNA pseudouridylate synthase); ACEE_06125 (GTP pyrophosphokinase); rluD (23S rRNA pseudouridylate synthase); engB_1 (GTP-binding protein); trmL_1 (rRNA methylase); rlmL (23S rRNA methyltransferase); rlmB_3 (23S rRNA methyltransferase); obgE (GTPase CgtA); gidB_2 (16S rRNA methyltransferase); gidA (tRNA uridine 5-carboxymethylaminomethyl modification protein); ybeB (Ribosome-associated protein IOJAP); rlmH (50S rRNA methyltransferase); trmE (tRNA modification GTPase TrmE) -> Mixed, incl. RNA methylation, and GTP binding domain
rluD (23S rRNA pseudouridylate synthase); engB_1 (GTP-binding protein); rlmB_3 (23S rRNA methyltransferase); obgE (GTPase CgtA); ybeB (Ribosome-associated protein IOJAP); rlmH (50S rRNA methyltransferase) -> Alpha/beta knot methyltransferases, and 50S ribosome-binding GTPase
ACEE_00570 (Membrane protein); ACEE_08085 (Hypothetical protein); ACEE_08090 (ATPase); ACEE_08130 (Radical SAM protein); ACEE_08135 (Hypothetical protein); ACEE_08140 (Hypothetical protein); ACEE_08145 (AraC family transcriptional regulator); ACEE_08185 (Hypothetical protein); ACEE_10010 (Hypothetical protein); ACEE_10015 (Feruloyl esterase); ACEE_10020 (Hypothetical protein) -> Mostly uncharacterized, incl. SnoaL-like domain, and Lactone catabolic process
